One subsystem of EMBL GEMs Caulobacter henricii CF287, a genome-scale metabolic model of Caulobacter henricii CF287: 102 reactions and 94 genes.
The model file names no subsystems; reactions are grouped by the subsystem or pathway that their identifiers have in BiGG, VMH, KEGG or MetaCyc, so a group may be only a fragment of its pathway.

- H+ + NADH + 2-Dehydro-D-gluconate => D-Gluconate + NAD+ in the cytosol. 2-dehydro-D-gluconate reductase (NADH), encoded by WP_035075878.1.
- 5-Dehydro-D-gluconate + H+ + NADPH <=> D-Gluconate + NADP+ in the cytosol. 5-dehydro-D-gluconate reductase (EC 1.1.1.69), encoded by WP_035072996.1 or WP_035078529.1 or WP_035079495.1.
- ATP + D-Gluconate => 6-Phospho-D-gluconate + ADP + H+ in the cytosol. Gluconokinase (EC 2.7.1.12), encoded by WP_035075339.1.
- H+ + NADPH + 2-Dehydro-D-gluconate => D-Gluconate + NADP+ in the cytosol. 2-dehydro-D-gluconate reductase (NADPH) (EC 1.1.1.215), encoded by WP_035075878.1.
- 3-hydroxycinnamic acid + H+ + NADH + O2 => 2,3-dihydroxicinnamic acid + H2O + NAD+ in the cytosol. 3-hydroxycinnamate hydroxylase (EC 1.14.13.127), encoded by WP_035073323.1.
- 2,3-dihydroxicinnamic acid + O2 => H+ + 2-hydroxy-6-ketononatrienedioate in the cytosol. 2,3-dihydroxycinnamate 1,2-dioxygenase (EC 1.13.11.16), no gene assigned.
- H2O + 2-hydroxy-6-ketononatrienedioate => Fumarate + H+ + 2-Oxopent-4-enoate in the cytosol. 2-hydroxy-6-ketononotrienedioate hydrolase (EC 3.7.1.14), encoded by WP_035082103.1.
- H2O + 2-Oxopent-4-enoate => 4-Hydroxy-2-oxopentanoate in the cytosol. 2-oxopent-4-enoate hydratase (EC 4.2.1.80), encoded by WP_035075997.1.
- 4-Hydroxy-2-oxopentanoate => Acetaldehyde + Pyruvate in the cytosol. 4-hydroxy-2-oxopentanoate aldolase (EC 4.1.3.39), no gene assigned.
- Acetaldehyde + H2O + NAD+ => Acetate + 2 H+ + NADH in the cytosol. Aldehyde dehydrogenase (acetaldehyde, NAD) (EC 1.2.1.5), encoded by WP_035073196.1 or WP_035074542.1 or WP_035077302.1 or WP_035082142.1.
- Acetaldehyde + H2O + NADP+ => Acetate + 2 H+ + NADPH in the cytosol. Aldehyde dehydrogenase (acetaldehyde, NADP) (EC 1.2.1.5), encoded by WP_035077302.1.
- 2-Dehydro-3-deoxy-D-galactonate 6-phosphate <=> Glyceraldehyde 3-phosphate + Pyruvate in the cytosol. 2-dehydro-3-deoxy-6-phosphogalactonate aldolase (EC 4.1.2.55), encoded by WP_035072926.1.
- Methylisocitrate <=> Pyruvate + Succinate in the cytosol. Methylisocitrate lyase (EC 4.1.3.30), encoded by WP_035073890.1.
- D-Ribulose 5-phosphate <=> D-Arabinose 5-phosphate in the cytosol. Arabinose-5-phosphate isomerase (EC 5.3.1.13), encoded by WP_035070481.1.
- N-acetylmuramate 6-phosphate + H2O => N-Acetyl-D-glucosamine 6-phosphate + D-Lactate in the cytosol. N-acetylmuramate 6-phosphate hydrolase (EC 4.2.1.126), no gene assigned.
- N-Acetyl-D-glucosamine 6-phosphate + H2O => Acetate + D-Glucosamine 6-phosphate in the cytosol. N-acetylglucosamine-6-phosphate deacetylase (EC 3.5.1.25), encoded by WP_035076177.1.
- N-Acetyl-D-mannosamine 6-phosphate <=> N-Acetyl-D-glucosamine 6-phosphate in the cytosol. N-acetylmannosamine 6-phosphate epimerase (EC 5.1.3.9), no gene assigned.
- Adenosine + H2O => Adenine + D-Ribose in the cytosol. Adenosine hydrolase (EC 3.2.2.8), encoded by WP_035078713.1.
- ATP + D-Ribose => ADP + H+ + Alpha-D-Ribose 5-phosphate in the cytosol. Ribokinase (EC 2.7.1.15), encoded by WP_035073618.1 or WP_035081146.1.
- D-Glyceraldehyde + H+ + NADH <=> Glycerol + NAD+ in the cytosol. Alcohol dehydrogenase (glycerol) (EC 1.1.1.72), encoded by WP_035071031.1.
- ATP + Glycerol => ADP + Glycerol 3-phosphate + H+ in the cytosol. Glycerol kinase (EC 2.7.1.30), encoded by WP_035074029.1 or WP_035080098.1.
- Glycerol 3-phosphate + NADP+ <=> Dihydroxyacetone phosphate + H+ + NADPH in the cytosol. Glycerol-3-phosphate dehydrogenase (NADP) (EC 1.1.1.94), encoded by WP_035075456.1.
- Dihydroxyacetone phosphate + H2O => Dihydroxyacetone + Phosphate in the cytosol. Alkaline phosphatase (EC 3.1.3.2), encoded by WP_035079400.1.
- Glycerol 3-phosphate + H2O => Glycerol + Phosphate in the cytosol. Glycerol-3-phosphatase (EC 3.1.3.21), encoded by WP_035074699.1.
- H2O + NADP+ + Propanal => 2 H+ + NADPH + Propionate (n-C3:0) in the cytosol. Aldehyde dehydrogenase (propanal, NADP), encoded by WP_035077302.1.
- ATP + CoA + Propionate (n-C3:0) => ADP + Phosphate + Propanoyl-CoA in the cytosol. Acetate-CoA ligase (ADP-forming) (EC 6.2.1.13), encoded by WP_035075439.1.
- H2O + Oxaloacetate + Propanoyl-CoA => 2-Methylcitrate + CoA + H+ in the cytosol. 2-methylcitrate synthase (EC 2.3.3.5), no gene assigned.
- 2-Methylcitrate => Cis-2-Methylaconitate + H2O in the cytosol. 2-methylcitrate dehydratase (EC 4.2.1.79), no gene assigned.
- Cis-2-Methylaconitate + H2O <=> Methylisocitrate in the cytosol. 2-methylisocitrate dehydratase (EC 4.2.1.99), encoded by WP_035081035.1.
- Butanal + H2O + NAD+ => Butyrate (n-C4:0) + 2 H+ + NADH in the cytosol. Aldehyde dehydrogenase (butanal, NAD), no gene assigned.
- Allantoate + 2 H+ + 2 H2O => CO2 + 2 Ammonium + (-)-Ureidoglycolate in the cytosol. Allantoate amidohydrolase (EC 3.5.3.9), encoded by WP_035078746.1.
- D-Altronate => 2-Dehydro-3-deoxy-D-gluconate + H2O in the cytosol. Altronate hydrolase (EC 4.2.1.7), encoded by WP_035080568.1.
- 2-Dehydro-3-deoxy-D-gluconate + ATP => 2-Dehydro-3-deoxy-D-gluconate 6-phosphate + ADP + H+ in the cytosol. 2-dehydro-3-deoxygluconokinase (EC 2.7.1.45), encoded by WP_028037821.1 or WP_035072808.1.
- N-Acetyl-D-mannosamine + ATP => N-Acetyl-D-mannosamine 6-phosphate + ADP + H+ in the cytosol. N-acetyl-D-mannosamine kinase (EC 2.7.1.60), encoded by WP_035080720.1.
- D Arabinose <=> D-Ribulose in the cytosol. L-fucose isomerase (EC 5.3.1.3), encoded by WP_035081235.1.
- L-Arabinose <=> L-Ribulose in the cytosol. L-arabinose isomerase (EC 5.3.1.4), no gene assigned.
- ATP + L-Ribulose => ADP + H+ + L-Ribulose 5-phosphate in the cytosol. L-ribulokinase (L-ribulose) (EC 2.7.1.16), no gene assigned.
- L-Ribulose 5-phosphate <=> D-Xylulose 5-phosphate in the cytosol. L-ribulose-phosphate 4-epimerase (EC 5.1.3.4), encoded by WP_035074170.1.
- H2O + Cyclic diguanosine monophosphate => H+ + 5-Phosphoguanylyl(3->5)guanosine in the cytosol. 3,5-cyclic-nucleotide phosphodiesterase, encoded by WP_029914069.1 or WP_035073693.1 or WP_035076523.1 or WP_035077292.1 or WP_051963604.1.
- Cytidine + H2O => Cytosine + D-Ribose in the cytosol. Cytidine hydrolase (EC 3.2.2.8), encoded by WP_035078713.1.
- D-tartrate => H2O + Oxaloacetate in the cytosol. D(-)-tartrate dehydratase (EC 4.2.1.81), encoded by WP_035073232.1.
- D-Galactarate => 5-Dehydro-4-deoxy-D-glucarate + H2O in the cytosol. Galactarate dehydratase (EC 4.2.1.42), encoded by WP_035075413.1.
- 5-Dehydro-4-deoxy-D-glucarate => 2-Hydroxy-3-oxopropanoate + Pyruvate in the cytosol. 5-dehydro-4-deoxyglucarate aldolase (EC 4.1.2.20), no gene assigned.
- Hydroxypyruvate <=> 2-Hydroxy-3-oxopropanoate in the cytosol. Hydroxypyruvate isomerase (EC 5.3.1.22), no gene assigned.
- L-Galactonate + NAD+ => H+ + NADH + D-Tagaturonate in the cytosol. L-galactonate oxidoreductase (EC 1.1.1.), encoded by WP_035075292.1.
- D-Galacturonate <=> D-Tagaturonate in the cytosol. Glucuronate isomerase (D-galacturonate) (EC 5.3.1.12), encoded by WP_035080556.1.
- D-Altronate + NAD+ <=> H+ + NADH + D-Tagaturonate in the cytosol. Tagaturonate reductase (EC 1.1.1.58), no gene assigned.
- D-Galactonate => 2-Dehydro-3-deoxy-D-galactonate + H2O in the cytosol. Galactonate dehydratase (EC 4.2.1.6), encoded by WP_035072926.1 or WP_035077282.1.
- 2-Dehydro-3-deoxy-D-galactonate + ATP => 2-Dehydro-3-deoxy-D-galactonate 6-phosphate + ADP + H+ in the cytosol. 2-dehydro-3-deoxygalactonokinase (EC 2.7.1.58), encoded by WP_035073080.1.
- H2O + Melibiose => D-Galactose + D-Glucose in the cytosol. A-galactosidase (melibiose) (EC 3.2.1.22), encoded by WP_035079904.1.
- ATP + D-Galactose <=> ADP + Alpha-D-Galactose 1-phosphate + H+ in the cytosol. Galactokinase (EC 2.7.1.6), no gene assigned.
- Alpha-D-Galactose 1-phosphate + UDPglucose <=> D-Glucose 1-phosphate + UDPgalactose in the cytosol. UDPglucose--hexose-1-phosphate uridylyltransferase (EC 2.7.7.12), no gene assigned.
- D-Glucose 1-phosphate <=> D-Glucose 6-phosphate in the cytosol. Phosphoglucomutase (EC 5.4.2.5), encoded by WP_035075494.1.
- D-Glucose 6-phosphate + UDPglucose => H+ + Alpha,alpha'-Trehalose 6-phosphate + UDP in the cytosol. Alpha,alpha-trehalose-phosphate synthase (UDP-forming) (EC 2.4.1.15), encoded by WP_035075983.1.
- H2O + Alpha,alpha'-Trehalose 6-phosphate => D-Glucose 6-phosphate + D-Glucose in the cytosol. Trehalose-6-phosphate hydrolase (EC 3.2.1.93), encoded by WP_035076201.1.
- H2O + Alpha,alpha'-Trehalose 6-phosphate => Phosphate + Trehalose in the cytosol. Trehalose-phosphatase (EC 3.1.3.12), encoded by WP_035075983.1 or WP_051964552.1.
- H2O + Trehalose => 2 D-Glucose in the cytosol. Alpha,alpha-trehalase (EC 3.2.1.28), encoded by WP_081943228.1.
- UDPglucose <=> UDPgalactose in the cytosol. UDPglucose 4-epimerase (EC 5.1.3.2), encoded by WP_035070592.1 or WP_035070613.1 or WP_035075496.1 or WP_035080728.1.
- D-Glucuronate <=> D-Fructuronate in the cytosol. Glucuronate isomerase (D-glucuronate) (EC 5.3.1.12), encoded by WP_035080556.1.
- D-Mannonate + NAD+ <=> D-Fructuronate + H+ + NADH in the cytosol. Mannonate oxidoreductase (EC 1.1.1.57), encoded by WP_035080552.1.
- ATP + D-Mannose => ADP + H+ + D-Mannose 6-phosphate in the cytosol. Hexokinase (D-mannose:ATP) (EC 2.7.1.7), no gene assigned.
- D-Mannose 6-phosphate <=> D-Fructose 6-phosphate in the cytosol. Mannose-6-phosphate isomerase (EC 5.3.1.8), encoded by WP_035075969.1.
- D-Mannose 1-phosphate <=> D-Mannose 6-phosphate in the cytosol. Phosphomannomutase (EC 5.4.2.8), encoded by WP_035080956.1.
- H+ + Hydroxypyruvate + NADH => (R)-Glycerate + NAD+ in the cytosol. Hydroxypyruvate reductase (NADH) (EC 1.1.1.81), encoded by WP_035070934.1 or WP_035071489.1 or WP_035073616.1 or WP_035075878.1 or WP_035081169.1.
- H+ + Hydroxypyruvate + NADPH => (R)-Glycerate + NADP+ in the cytosol. Hydroxypyruvate reductase (NADPH) (EC 1.1.1.81), encoded by WP_035075878.1.
- Myo-Inositol + NADP+ <=> H+ + NADPH + 2-Inosose in the cytosol. Ketoinositol reductase, encoded by WP_035075379.1 or WP_035076825.1.
- H2O + Lactose => D-Galactose + D-Glucose in the cytosol. B-galactosidase (EC 3.2.1.23), encoded by WP_035073457.1 or WP_035079827.1 or WP_035080427.1 or WP_051964712.1 or WP_081942316.1.
- H2O + Lactose => D-Galactose + D-Glucose in the periplasm. B-galactosidase (EC 3.2.1.23), encoded by WP_035072958.1 or WP_081942316.1.
- H2O + L-Lactaldehyde + NAD+ => 2 H+ + L-Lactate + NADH in the cytosol. Lactaldehyde dehydrogenase (EC 1.2.1.22), encoded by WP_035071031.1 or WP_035077302.1.
- H+ + L-Lactaldehyde + NADH <=> (S)-Propane-1,2-diol + NAD+ in the cytosol. Lacaldehyde reductase (S-propane-1,2-diol forming) (EC 1.1.1.77), no gene assigned.
- D-Malate + NAD+ => CO2 + NADH + Pyruvate in the cytosol. Malate decarboxylating oxidoreductase (decarboxylating) (EC 1.1.1.83), no gene assigned.
- H2O + Maltoheptaose => D-Glucose + Maltohexaose in the cytosol. Maltodextrin glucosidase (maltoheptaose) (EC 3.2.1.20), encoded by WP_035076201.1 or WP_035079904.1.
- H2O + Maltohexaose => D-Glucose + Maltopentaose in the cytosol. Maltodextrin glucosidase (maltohexaose) (EC 3.2.1.20), encoded by WP_035076201.1 or WP_035079904.1.
- H2O + Maltopentaose => D-Glucose + Maltotetraose in the cytosol. Maltodextrin glucosidase (maltopentaose) (EC 3.2.1.74), encoded by WP_035076201.1 or WP_035079904.1.
- H2O + Maltotetraose => D-Glucose + Maltotriose in the cytosol. Maltodextrin glucosidase (maltotetraose), encoded by WP_035076201.1 or WP_035079904.1.
- H2O + Maltotriose => D-Glucose + Maltose in the cytosol. Maltodextrin glucosidase (maltotriose) (EC 3.2.1.20), encoded by WP_035076201.1 or WP_035079904.1.
- Succinyl-CoA => (S)-Methylmalonyl-CoA in the cytosol. Methylmalonyl-CoA mutase, encoded by WP_035072172.1.
- (R)-Methylmalonyl-CoA <=> (S)-Methylmalonyl-CoA in the cytosol. Methylmalonyl-CoA epimerase (EC 5.1.99.1), encoded by WP_035075054.1 or WP_035076495.1.
- Succinyl-CoA => (R)-Methylmalonyl-CoA in the cytosol. Methylmalonyl-CoA mutase (EC 5.4.99.2), encoded by WP_035072172.1 or (WP_035082127.1 and WP_051965261.1).
- D-Mannonate => 2-Dehydro-3-deoxy-D-gluconate + H2O in the cytosol. D-mannonate hydrolyase (EC 4.2.1.8), no gene assigned.
- ATP + CoA + Phenylacetic acid => AMP + Phenylacetyl-CoA + Diphosphate in the cytosol. Phenylacetate-CoA ligase (EC 6.2.1.30), encoded by WP_051964972.1.
- H+ + NADPH + O2 + Phenylacetyl-CoA => H2O + NADP+ + Ring 1,2-epoxyphenylacetyl-CoA in the cytosol. Ring 1,2-phenylacetyl-CoA epoxidase (NADPH), no gene assigned.
- Ring 1,2-epoxyphenylacetyl-CoA <=> 2-oxepin-2(3H)-ylideneacetyl-CoA in the cytosol. Ring 1,2-epoxyphenylacetyl-CoA isomerase (oxepin-CoA forming), encoded by WP_035075089.1.
- 2-oxepin-2(3H)-ylideneacetyl-CoA + 2 H2O + NADP+ => 3-oxo-5,6-dehydrosuberyl-CoA + 2 H+ + NADPH in the cytosol. Oxepin-CoA hydrolase/ 3-oxo-5,6-dehydrosuberyl-CoA semialdehyde dehydrogenase (NADP+), encoded by WP_035073365.1.
- 3-oxo-5,6-dehydrosuberyl-CoA + CoA => 2,3-dehydroadipyl-CoA + Acetyl-CoA in the cytosol. 3-oxo-5,6-dehydrosuberyl-CoA thiolase (EC 2.3.1.223), encoded by WP_035075089.1 and WP_035077475.1.
- 2,3-dehydroadipyl-CoA + H2O <=> (3S)-3-Hydroxyadipyl-CoA in the cytosol. 2,3-dehydroadipyl-CoA hydratase (EC 4.2.1.17), encoded by WP_035072127.1.
- (3S)-3-Hydroxyadipyl-CoA + NAD+ <=> H+ + NADH + 3-Oxoadipyl-CoA in the cytosol. 3-hydroxyadipyl-CoA dehydrogenase (NAD+) (EC 1.1.1.35), no gene assigned.
- 2-Phosphoglycolate + H2O => Glycolate + Phosphate in the cytosol. Phosphoglycolate phosphatase (EC 3.1.3.18), encoded by WP_035077073.1 or WP_051963447.1.
- 6 H2O + Myo-Inositol hexakisphosphate => Myo-Inositol + 6 Phosphate in the periplasm. Phytase (periplasm), encoded by WP_035071660.1 or WP_035075389.1.
- H2O + Sucrose => D-Fructose + D-Glucose in the cytosol. Sucrose hydrolyzing enzyme (EC 3.2.1.48), encoded by WP_035076201.1.
- ATP + D-Fructose => ADP + D-Fructose 6-phosphate + H+ in the cytosol. Hexokinase (D-fructose:ATP) (EC 2.7.1.4), encoded by WP_035073474.1 or WP_035077927.1.
- 2-Oxoglutarate + O2 + Taurine => Aminoacetaldehyde + CO2 + H+ + Sulfite + Succinate in the cytosol. Taurine dioxygenase (EC 1.14.11.17), encoded by WP_035074199.1 or WP_035075955.1.
- H2O + Trehalose => 2 D-Glucose in the periplasm. Alpha,alpha-trehalase (periplasm) (EC 3.2.1.28), encoded by WP_081943228.1.
- H2O + Uridine => D-Ribose + Uracil in the cytosol. Uridine hydrolase (EC 3.2.2.3), encoded by WP_035078713.1.
- D-Xylose <=> D-Xylulose in the cytosol. Xylose isomerase (EC 5.3.1.5), no gene assigned.
- ATP + D-Xylulose => ADP + H+ + D-Xylulose 5-phosphate in the cytosol. Xylulokinase (EC 2.7.1.17), no gene assigned.
- Formyl-CoA + Oxalate <=> Formate + Oxalyl-CoA in the cytosol. Formyl-CoA Transferase (EC 2.8.3.16), encoded by WP_035071206.1 or WP_035079708.1 or WP_051965177.1.
- H+ + Oxalyl-CoA => CO2 + Formyl-CoA in the cytosol. Oxalyl-CoA decarboxylase (EC 4.1.1.8), no gene assigned.
- Gamma-glutamyl-gamma-butyraldehyde + H2O + NADP+ <=> Gamma-glutamyl-gamma aminobutyric acid + 2 H+ + NADPH in the cytosol. Gamma-glutamyl-gamma aminobutyric acid dehydrogenase (EC 1.2.1.-), no gene assigned.
- Gamma-glutamyl-gamma aminobutyric acid + H2O => 4-Aminobutanoate + L-Glutamate in the cytosol. Gamma-glutamyl-gamma-aminobutyric acid hydrolase (EC 3.5.1.94), encoded by WP_035073178.1.
- ATP + L-Glutamate + Putrescine => ADP + Gamma-glutamyl-putrescine + H+ + Phosphate in the cytosol. Gamma glutamyl putrescine synthase (EC 6.3.1.11), encoded by WP_035073192.1.
- Gamma-glutamyl-putrescine + H2O + O2 => Gamma-glutamyl-gamma-butyraldehyde + Hydrogen peroxide + Ammonium in the cytosol. Gamma glutamyl putrescine oxidase, encoded by WP_035073167.1.

Subsystem: Alternate Carbon Metabolism